Bradi1g18580 targets (part 2 of 2)
Brachypodium distachyon, PlantRegMap

Method: promoter scan with the factor's binding motif, no further support

Genes with the motif in their promoter, continued:
Bradi2g12933, Bradi5g14325, Bradi4g28440, Bradi1g04970, Bradi4g44562, Bradi3g46780, Bradi4g15112, Bradi1g22200, Bradi2g62290, Bradi4g10520, Bradi1g51320, Bradi1g65710, Bradi2g51060, Bradi2g36801, Bradi3g43205, Bradi4g01717, Bradi1g51350, Bradi1g08406, Bradi4g26373, Bradi5g23450, Bradi1g46070, Bradi4g42393, Bradi2g37230, Bradi1g12470, Bradi4g20765,
Bradi3g10230, Bradi2g17730, Bradi4g31947, Bradi2g31107, Bradi1g26603, Bradi2g19997, Bradi1g00567, Bradi4g11121, Bradi3g28775, Bradi4g42422, Bradi1g66306, Bradi5g15010, Bradi3g39640, Bradi4g42842, Bradi1g59140, Bradi4g30030, Bradi5g23591, Bradi3g15270, Bradi4g22988, Bradi1g52704, Bradi3g45130, Bradi1g60941, Bradi3g59830, Bradi4g42744, Bradi3g32605,
Bradi2g50960, Bradi3g18618, Bradi3g48340, Bradi1g32636, Bradi2g60640, Bradi5g24622, Bradi2g41288, Bradi3g42933, Bradi3g11090, Bradi1g30782, Bradi3g08883, Bradi4g28690, Bradi4g01580, Bradi1g43940, Bradi4g42126, Bradi3g19450, Bradi3g33900, Bradi2g38791, Bradi1g51737, Bradi1g50470, Bradi3g06695, Bradi3g17346, Bradi4g40727, Bradi4g15450, Bradi4g03172,
Bradi4g06063, Bradi2g09860, Bradi1g35805, Bradi5g23958, Bradi5g00840, Bradi4g09260, Bradi4g36267, Bradi1g69880, Bradi2g62180, Bradi1g58250, Bradi3g05632, Bradi4g40197, Bradi4g23540, Bradi2g55850, Bradi1g12397, Bradi2g23134, Bradi1g01670, Bradi2g31576, Bradi3g54587, Bradi3g13431, Bradi2g10480, Bradi3g55210, Bradi3g43900, Bradi4g21273, Bradi3g37120,
Bradi3g43440, Bradi3g03915, Bradi4g39580, Bradi2g08980, Bradi2g13700, Bradi4g00380, Bradi1g50522, Bradi1g28530, Bradi1g16680, Bradi3g42925, Bradi1g54545, Bradi2g50710, Bradi2g14760, Bradi4g07780, Bradi3g33728, Bradi1g35030, Bradi3g57480, Bradi3g49540, Bradi4g41359, Bradi4g04073, Bradi1g19591, Bradi3g14221, Bradi1g46570, Bradi2g21270, Bradi1g17390,
Bradi2g12400, Bradi1g71635, Bradi1g74700, Bradi1g01946, Bradi1g56800, Bradi1g58317, Bradi3g27735, Bradi1g51589, Bradi3g15710, Bradi2g35820, Bradi3g48997, Bradi4g39000, Bradi2g52520, Bradi3g28881, Bradi3g42650, Bradi3g38169, Bradi5g20910, Bradi2g09170, Bradi4g37620, Bradi4g31910, Bradi2g31920, Bradi1g15500, Bradi1g64978, Bradi4g41790, Bradi3g43615,
Bradi2g04240, Bradi1g35300, Bradi1g09290, Bradi3g27190, Bradi4g17308, Bradi1g06887, Bradi4g02836, Bradi5g22356, Bradi2g34167, Bradi5g09300, Bradi4g07680, Bradi1g28050, Bradi3g18410, Bradi4g06360, Bradi5g16865, Bradi4g35030, Bradi1g01420, Bradi4g41250, Bradi4g28960, Bradi3g45170, Bradi4g19197, Bradi3g47440, Bradi2g14365, Bradi4g16443, Bradi5g23640,
Bradi5g15270, Bradi4g01235, Bradi2g47367, Bradi2g25834, Bradi3g44143, Bradi3g45997, Bradi1g20340, Bradi2g19147, Bradi2g09480, Bradi2g31990, Bradi4g36535, Bradi1g51930, Bradi1g13412, Bradi1g09520, Bradi1g32317, Bradi3g50857, Bradi1g50115, Bradi2g53880, Bradi1g61440, Bradi4g20665, Bradi3g10878, Bradi5g12285, Bradi1g10475, Bradi3g06406, Bradi1g38874,
Bradi1g19483, Bradi2g05177, Bradi3g16522, Bradi3g41950, Bradi1g58810, Bradi3g55885, Bradi4g23763, Bradi4g39500, Bradi2g36210, Bradi3g53670, Bradi1g14990, Bradi2g37902, Bradi2g48956, Bradi4g24867, Bradi3g59057, Bradi2g30540, Bradi1g12063, Bradi3g01037, Bradi4g05095, Bradi5g11010, Bradi2g24901, Bradi2g54585, Bradi3g46390, Bradi3g16346, Bradi2g37480,
Bradi3g07270, Bradi3g47190, Bradi4g42245, Bradi4g05435, Bradi4g21756, Bradi3g03370, Bradi3g29240, Bradi5g03644, Bradi4g30827, Bradi1g36361, Bradi1g22556, Bradi2g39450, Bradi3g21500, Bradi2g60530, Bradi2g31531, Bradi1g20190, Bradi1g47710, Bradi2g11515, Bradi2g32957, Bradi2g13157, Bradi3g22342, Bradi1g61885, Bradi2g37140, Bradi2g31087, Bradi1g37150,
Bradi1g50313, Bradi2g22923, Bradi3g04790, Bradi1g06570, Bradi1g59260, Bradi4g43813, Bradi3g51280, Bradi1g32732, Bradi2g19895, Bradi1g53660, Bradi1g27410, Bradi3g03403, Bradi4g11886, Bradi1g43637, Bradi3g40870, Bradi3g29638, Bradi4g21811, Bradi1g17280, Bradi5g03242, Bradi4g34140, Bradi4g20011, Bradi4g09794, Bradi1g58951, Bradi1g45113, Bradi1g47690,
Bradi1g46920, Bradi3g32427, Bradi4g23031, Bradi3g41866, Bradi4g10130, Bradi4g41942, Bradi2g04050, Bradi1g45430, Bradi1g23365, Bradi5g03062, Bradi3g22046, Bradi2g40015, Bradi3g35723, Bradi1g53753, Bradi3g02220, Bradi1g66890, Bradi1g71735, Bradi1g05180, Bradi4g14037, Bradi1g76707, Bradi4g02960, Bradi5g02405, Bradi1g07910, Bradi1g62780, Bradi1g01160,
Bradi4g01590, Bradi4g02587, Bradi3g03910, Bradi1g19480, Bradi1g38525, Bradi4g23550, Bradi4g27465, Bradi3g26498, Bradi5g22532, Bradi3g35236, Bradi4g14957, Bradi2g24952, Bradi1g16880, Bradi2g37200, Bradi1g15496, Bradi2g35625, Bradi2g39247, Bradi2g61500, Bradi5g04854, Bradi1g18537, Bradi3g22357, Bradi3g18275, Bradi3g10887, Bradi4g23062, Bradi4g06520,
Bradi3g45005, Bradi1g61771, Bradi4g05327, Bradi1g68620, Bradi4g11060, Bradi1g02465, Bradi2g39960, Bradi1g54931, Bradi2g57280, Bradi4g36680, Bradi1g19030, Bradi3g59988, Bradi4g07945, Bradi3g32980, Bradi3g38831, Bradi2g19530, Bradi2g52540, Bradi4g14028, Bradi1g31987, Bradi2g13153, Bradi5g02940, Bradi3g29980, Bradi2g19188, Bradi3g57700, Bradi2g25972,
Bradi1g78726, Bradi1g10870, Bradi2g13030, Bradi1g32430, Bradi5g26835, Bradi2g45190, Bradi2g16175, Bradi1g53790, Bradi1g26740, Bradi3g14236, Bradi3g13270, Bradi2g40950, Bradi5g16200, Bradi4g12881, Bradi4g00770, Bradi1g53756, Bradi1g20790, Bradi1g35755, Bradi2g22500, Bradi1g77013, Bradi4g19177, Bradi1g65782, Bradi5g20677, Bradi3g56087, Bradi2g17064,
Bradi1g47563, Bradi5g09500, Bradi1g26607, Bradi1g41990, Bradi3g21093, Bradi2g12550, Bradi2g27176, Bradi4g36070, Bradi2g10756, Bradi4g25998, Bradi4g04500, Bradi2g08420, Bradi3g11437, Bradi5g20472, Bradi2g03560, Bradi4g44448, Bradi1g25670, Bradi4g02324, Bradi4g42700, Bradi4g42000, Bradi4g23217, Bradi4g13460, Bradi1g56086, Bradi3g05010, Bradi4g24807,
Bradi3g06440, Bradi2g53970, Bradi2g19211, Bradi2g16480, Bradi1g04490, Bradi1g66340, Bradi1g61730, Bradi1g22126, Bradi1g61240, Bradi1g04403, Bradi4g22946, Bradi3g48097, Bradi1g46750, Bradi4g32320, Bradi3g09300, Bradi3g01540, Bradi5g19880, Bradi4g01185, Bradi4g04657, Bradi2g56717, Bradi2g40625, Bradi4g00720, Bradi4g32583, Bradi3g32793, Bradi5g03136,
Bradi5g08700, Bradi4g38030, Bradi4g41850, Bradi5g19530, Bradi1g00284, Bradi2g20540, Bradi4g36460, Bradi4g10180, Bradi3g22140, Bradi2g02450, Bradi3g18527, Bradi2g30625, Bradi1g48842, Bradi1g22490, Bradi2g26069, Bradi1g02621, Bradi1g54840, Bradi4g33590, Bradi1g49740, Bradi5g04563, Bradi3g14023, Bradi3g09410, Bradi5g17419, Bradi4g07510, Bradi2g17840,
Bradi1g06620, Bradi3g40880, Bradi3g16620, Bradi1g46891, Bradi4g31423, Bradi3g32620, Bradi4g06540, Bradi2g04940, Bradi3g56230, Bradi3g35752, Bradi2g15681, Bradi2g51280, Bradi2g46730, Bradi2g01694, Bradi4g43690, Bradi4g34470, Bradi1g13850, Bradi4g11597, Bradi3g04947, Bradi5g02115, Bradi1g75820, Bradi1g60510, Bradi5g26531, Bradi1g21115, Bradi4g11810,
Bradi1g01336, Bradi1g51045, Bradi3g45920, Bradi4g25143, Bradi4g29825, Bradi5g13310, Bradi3g12242, Bradi3g02950, Bradi1g61670, Bradi3g40395, Bradi2g34866, Bradi3g35517, Bradi1g47584, Bradi2g38960, Bradi2g07690, Bradi3g44677, Bradi1g76227, Bradi2g17899, Bradi5g06580, Bradi4g03497, Bradi3g50810, Bradi2g07650, Bradi4g36740, Bradi4g44190, Bradi2g38828,
Bradi2g23793, Bradi2g08380, Bradi3g21215, Bradi3g56507, Bradi1g54741, Bradi5g24595, Bradi1g12477, Bradi4g43390, Bradi2g51230, Bradi1g35460, Bradi5g12466, Bradi4g32880, Bradi3g15140, Bradi1g49550, Bradi5g22117, Bradi1g58176, Bradi2g11950, Bradi1g23120, Bradi4g02525, Bradi1g77780, Bradi5g08721, Bradi3g53113, Bradi4g24707, Bradi4g10077, Bradi2g02519,
Bradi1g55110, Bradi1g01310, Bradi3g09510, Bradi2g54595, Bradi3g53260, Bradi3g46360, Bradi3g16980, Bradi4g36962, Bradi4g06240, Bradi1g51870, Bradi2g10130, Bradi1g49230, Bradi1g32100, Bradi1g56890, Bradi4g17233, Bradi1g12250, Bradi1g06140, Bradi1g29368, Bradi4g30940, Bradi2g36920, Bradi1g57090, Bradi1g02187, Bradi1g69209, Bradi2g08666, Bradi3g02032,
Bradi5g21740, Bradi3g40392, Bradi1g59501, Bradi2g16690, Bradi3g04630, Bradi1g71760, Bradi4g05817, Bradi1g21600, Bradi1g01680, Bradi3g60456, Bradi2g04390, Bradi1g36752, Bradi3g03840, Bradi2g13290, Bradi1g26743, Bradi1g76010, Bradi2g25800, Bradi2g33340, Bradi3g12350, Bradi5g12303, Bradi2g56760, Bradi2g56780, Bradi1g06150, Bradi3g34713, Bradi3g05950,
Bradi2g33580, Bradi4g35080, Bradi2g45140, Bradi2g09300, Bradi5g25680, Bradi4g45531, Bradi3g42920, Bradi4g31417, Bradi5g20482, Bradi4g11608, Bradi2g48620, Bradi5g14335, Bradi3g40728, Bradi1g62585, Bradi1g59740, Bradi4g09265, Bradi4g28430, Bradi4g31630, Bradi4g03060, Bradi2g25960, Bradi4g25950, Bradi4g03150, Bradi1g49202, Bradi3g52460, Bradi2g01698,
Bradi1g28870, Bradi4g05474, Bradi4g20750, Bradi3g32910, Bradi1g57680, Bradi3g60430, Bradi3g46838, Bradi4g01070, Bradi1g04050, Bradi3g19910, Bradi5g23490, Bradi4g43465, Bradi3g37500, Bradi4g00330, Bradi4g31214, Bradi2g01476, Bradi2g59880, Bradi5g09170, Bradi2g42820, Bradi2g23178, Bradi3g33991, Bradi2g31276, Bradi2g55660, Bradi1g39101, Bradi4g26390,
Bradi2g02250, Bradi2g17330, Bradi4g20810, Bradi2g62078, Bradi5g20650, Bradi4g36327, Bradi3g46500, Bradi2g18700, Bradi3g43970, Bradi5g04730, Bradi2g09177, Bradi4g25177, Bradi1g04229, Bradi3g08961, Bradi3g01760, Bradi4g25342, Bradi1g58715, Bradi1g18632, Bradi4g41870, Bradi1g52360, Bradi4g38090, Bradi1g63000, Bradi2g39622, Bradi2g00960, Bradi4g26627,
Bradi1g17620, Bradi1g43271, Bradi3g46040, Bradi1g09020, Bradi4g01090, Bradi4g40054, Bradi1g39160, Bradi5g13760, Bradi4g44720, Bradi1g67301, Bradi1g59340, Bradi2g39285, Bradi1g29187, Bradi3g23759, Bradi2g04010, Bradi4g13914, Bradi1g58882, Bradi2g54450, Bradi2g58332, Bradi4g30017, Bradi2g36592, Bradi4g08410, Bradi1g71517, Bradi1g02410, Bradi1g46527,
Bradi3g31541, Bradi3g57580, Bradi3g14310, Bradi2g05042, Bradi2g42910, Bradi3g46460, Bradi1g62700, Bradi1g34878, Bradi1g29467, Bradi2g11890, Bradi4g25930, Bradi3g58107, Bradi4g29340, Bradi1g20830, Bradi3g19347, Bradi3g56850, Bradi1g35317, Bradi3g42633, Bradi4g22750, Bradi4g14160, Bradi2g33399, Bradi1g49220, Bradi1g47588, Bradi1g13207, Bradi3g38277,
Bradi1g06638, Bradi3g17399, Bradi3g11042, Bradi3g17770, Bradi3g04930, Bradi1g31196, Bradi1g03590, Bradi3g40170, Bradi3g40096, Bradi1g29215, Bradi5g06554, Bradi1g77660, Bradi3g14520, Bradi2g50056, Bradi2g49920, Bradi1g57804, Bradi4g06936, Bradi2g35384, Bradi1g51220, Bradi4g26240, Bradi1g42449, Bradi3g51230, Bradi1g17630, Bradi3g31597, Bradi2g02660,
Bradi4g36957, Bradi4g40340, Bradi4g28075, Bradi1g33270, Bradi1g17220, Bradi1g51000, Bradi1g71937, Bradi1g56770, Bradi1g42548, Bradi1g63380, Bradi4g21652, Bradi3g38325, Bradi4g21611, Bradi4g10343, Bradi1g15970, Bradi3g14891, Bradi3g34127, Bradi3g47265, Bradi3g18051, Bradi3g32770, Bradi5g01381, Bradi1g33280, Bradi3g20750, Bradi4g05410, Bradi3g59470,
Bradi4g20174, Bradi1g33430, Bradi2g27286, Bradi4g12313, Bradi2g18455, Bradi3g03607, Bradi2g40473, Bradi4g35382, Bradi3g05112, Bradi5g26987, Bradi1g38837, Bradi1g59060, Bradi5g19590, Bradi1g37702, Bradi2g03070, Bradi3g45970, Bradi1g65501, Bradi5g15845, Bradi2g02630, Bradi1g50995, Bradi1g63495, Bradi3g17511, Bradi2g05630, Bradi1g26330, Bradi5g05162,
Bradi1g47393, Bradi1g08357, Bradi4g34070, Bradi5g12840, Bradi5g09030, Bradi3g28513, Bradi5g18688, Bradi1g30007, Bradi1g73950, Bradi5g18950, Bradi3g18451, Bradi2g39610, Bradi1g30865, Bradi3g14600, Bradi1g33657, Bradi2g48920, Bradi1g44010, Bradi2g48367, Bradi2g58535, Bradi1g06050, Bradi4g14010, Bradi1g71730, Bradi4g13529, Bradi1g51790, Bradi1g42111,
Bradi5g00616, Bradi1g73445, Bradi4g01190, Bradi1g47582, Bradi2g38413, Bradi3g54100, Bradi4g17455, Bradi3g05091, Bradi1g54830, Bradi2g41910, Bradi1g44520, Bradi2g35463, Bradi2g24103, Bradi1g49090, Bradi5g21475, Bradi4g35110, Bradi5g03350, Bradi4g11820, Bradi1g51206, Bradi2g12937, Bradi1g60394, Bradi3g32580, Bradi2g24806, Bradi4g26317, Bradi3g02555,
Bradi4g31900, Bradi2g17926, Bradi1g44276, Bradi5g00940, Bradi1g14910, Bradi1g78450, Bradi3g05115, Bradi1g24170, Bradi3g40400, Bradi4g29400, Bradi1g45342, Bradi2g58730, Bradi2g24840, Bradi1g31090, Bradi1g70312, Bradi3g58760, Bradi1g41860, Bradi1g61820, Bradi3g17147, Bradi2g20650, Bradi1g68372, Bradi4g01117, Bradi3g60941, Bradi1g02780, Bradi2g09247,
Bradi2g60445, Bradi3g33300, Bradi3g38881, Bradi1g50965, Bradi2g04151, Bradi1g68300, Bradi1g78475, Bradi1g47290, Bradi1g56807, Bradi3g46480, Bradi2g57783, Bradi1g07120, Bradi4g18491, Bradi5g07390, Bradi3g59247, Bradi3g51240, Bradi2g39517, Bradi3g45403, Bradi2g03140, Bradi1g61250, Bradi1g60045, Bradi4g36380, Bradi3g48330, Bradi5g20065, Bradi5g25790,
Bradi1g45886, Bradi4g32150, Bradi2g01060, Bradi4g03750, Bradi1g45070, Bradi2g58602, Bradi5g09575, Bradi1g45354, Bradi1g68945, Bradi1g75327, Bradi4g38130, Bradi4g14570, Bradi3g48042, Bradi3g60850, Bradi3g39320, Bradi1g14960, Bradi1g54977, Bradi4g42160, Bradi2g15137, Bradi2g36772, Bradi2g08610, Bradi4g00713, Bradi4g31336, Bradi1g51680, Bradi4g42692,
Bradi3g09452, Bradi2g25745, Bradi2g43050, Bradi1g18890, Bradi2g16045, Bradi2g32981, Bradi4g30430, Bradi3g57970, Bradi2g10816, Bradi2g43720, Bradi2g38410, Bradi2g59180, Bradi2g49196, Bradi3g19780, Bradi3g22650, Bradi4g12080, Bradi3g49230, Bradi1g26857, Bradi4g26720, Bradi3g40850, Bradi4g19150, Bradi2g14850, Bradi2g26386, Bradi3g10937, Bradi2g61636,
Bradi1g07410, Bradi3g59135, Bradi2g60080, Bradi2g60537, Bradi4g01460, Bradi3g07775, Bradi3g41547, Bradi5g26825, Bradi3g14200, Bradi1g31060, Bradi1g72900, Bradi5g26808, Bradi1g43087, Bradi3g34980, Bradi4g01350, Bradi3g17950, Bradi3g55710, Bradi1g44262, Bradi1g10200, Bradi2g08050, Bradi3g60480, Bradi4g22270, Bradi1g32821, Bradi1g75810, Bradi2g03567,
Bradi5g02130, Bradi2g13620, Bradi1g48690, Bradi5g15510, Bradi4g20543, Bradi4g13867, Bradi4g28910, Bradi5g23386, Bradi1g77440, Bradi4g03296, Bradi1g58820, Bradi3g46030, Bradi1g35210, Bradi3g00400, Bradi1g34385, Bradi1g77265, Bradi3g47410, Bradi2g01870, Bradi3g35270, Bradi2g31740, Bradi4g04820, Bradi3g59460, Bradi1g17716, Bradi2g47380, Bradi3g04681,
Bradi1g01330, Bradi2g40920, Bradi2g19030, Bradi4g23935, Bradi4g24960, Bradi3g54557, Bradi3g55495, Bradi2g20680, Bradi5g13350, Bradi3g16700, Bradi4g41400, Bradi4g35435, Bradi1g11870, Bradi4g20986, Bradi3g01960, Bradi2g20640, Bradi1g00920, Bradi4g32460, Bradi1g29060, Bradi4g13371, Bradi1g69810, Bradi2g42110, Bradi2g33307, Bradi2g46820, Bradi5g16650,
Bradi1g54570, Bradi4g11367, Bradi2g59720, Bradi2g41950, Bradi3g41180, Bradi3g01360, Bradi4g22254, Bradi4g35390, Bradi1g36371, Bradi2g21182, Bradi1g31605, Bradi2g37521, Bradi1g17740, Bradi4g24180, Bradi4g02080, Bradi5g01406, Bradi4g15177, Bradi1g07080, Bradi3g31990, Bradi5g04660, Bradi1g71770, Bradi1g04470, Bradi2g02920, Bradi3g13640, Bradi1g46960,
Bradi4g23585, Bradi4g44445, Bradi4g11157, Bradi1g67757, Bradi4g31640, Bradi1g50260, Bradi4g05770, Bradi2g02963, Bradi3g41205, Bradi2g16910, Bradi4g03180, Bradi4g25309, Bradi3g33790, Bradi4g17400, Bradi3g56240, Bradi4g05074, Bradi4g43117, Bradi5g03646, Bradi1g55415, Bradi3g13384, Bradi5g19266, Bradi5g10600, Bradi5g20461, Bradi4g33168, Bradi3g46033,
Bradi4g17317, Bradi2g36451, Bradi4g35611, Bradi2g46107, Bradi1g04245, Bradi3g41420, Bradi3g44341, Bradi3g07242, Bradi1g02950, Bradi2g42620, Bradi5g12287, Bradi3g60981, Bradi2g04723, Bradi3g07500, Bradi1g18531, Bradi3g02270, Bradi2g12482, Bradi1g51610, Bradi2g27945, Bradi4g02340, Bradi1g56374, Bradi4g41740, Bradi1g29471, Bradi5g22452, Bradi2g50142,
Bradi4g20960, Bradi3g55400, Bradi3g02900, Bradi2g20123, Bradi2g45656, Bradi1g63927, Bradi1g13827, Bradi4g28521, Bradi4g17192, Bradi3g14127, Bradi3g56995, Bradi1g55913, Bradi5g11305, Bradi1g43502, Bradi1g28136, Bradi1g50237, Bradi3g13590, Bradi1g05122, Bradi3g38592, Bradi4g05830, Bradi1g30180, Bradi5g07655, Bradi1g52350, Bradi1g69400, Bradi1g27442,
Bradi4g08900, Bradi5g09323, Bradi3g27680, Bradi2g10662, Bradi4g12173, Bradi5g12510, Bradi1g37485, Bradi1g76870, Bradi5g11925, Bradi2g03530, Bradi2g05487, Bradi4g09237, Bradi4g10320, Bradi3g29821, Bradi3g44370, Bradi1g51210, Bradi5g25185, Bradi2g37460, Bradi4g40890, Bradi1g06640, Bradi4g02786, Bradi3g46510, Bradi3g32745, Bradi3g32610, Bradi3g35155,
Bradi2g05226, Bradi3g12660, Bradi2g61110, Bradi5g18571, Bradi1g30980, Bradi3g52510, Bradi4g28230, Bradi3g44863, Bradi4g06840, Bradi3g25298, Bradi2g01702, Bradi2g08905, Bradi1g29697, Bradi4g40605, Bradi2g16537, Bradi1g69500, Bradi4g12214, Bradi2g42143, Bradi5g04577, Bradi2g50590, Bradi3g13680, Bradi2g61950, Bradi1g07630, Bradi3g27071, Bradi3g33840,
Bradi5g24640, Bradi4g23070, Bradi3g55700, Bradi3g18745, Bradi2g59115, Bradi1g71400, Bradi3g55900, Bradi5g27367, Bradi3g48990, Bradi5g12490, Bradi1g74200, Bradi2g37360, Bradi2g41330, Bradi1g52480, Bradi4g30490, Bradi5g18970, Bradi2g16840, Bradi2g52227, Bradi4g20563, Bradi2g21970, Bradi1g69927, Bradi3g10760, Bradi2g31860, Bradi4g41480, Bradi4g23423,
Bradi3g55767, Bradi2g31520, Bradi1g02145, Bradi1g49136, Bradi1g21843, Bradi3g44660, Bradi2g20510, Bradi1g48757, Bradi3g57252, Bradi2g59910, Bradi4g24203, Bradi3g45410, Bradi2g05870, Bradi4g16267, Bradi5g17800, Bradi3g17560, Bradi3g23195, Bradi1g49045, Bradi2g34020, Bradi4g14850, Bradi5g08277, Bradi3g54870, Bradi1g44605, Bradi3g09360, Bradi2g44510,
Bradi1g64940, Bradi2g38114, Bradi5g21200, Bradi5g13053, Bradi1g55245, Bradi2g28680, Bradi4g10987, Bradi4g33130, Bradi3g39790, Bradi4g05490, Bradi2g40790, Bradi5g07321, Bradi3g47570, Bradi1g55090, Bradi3g24710, Bradi1g73860, Bradi1g01334, Bradi1g57430, Bradi1g34950, Bradi2g57880, Bradi4g11833, Bradi4g38450, Bradi2g16710, Bradi3g49305, Bradi1g17360,
Bradi3g36560, Bradi1g72286, Bradi3g47350, Bradi4g36540, Bradi4g13528, Bradi2g05094, Bradi3g01894, Bradi2g38823, Bradi1g51807, Bradi1g58857, Bradi3g37512, Bradi4g08825, Bradi4g31851, Bradi3g34481, Bradi2g30321, Bradi4g40960, Bradi2g26355, Bradi2g39489, Bradi2g24896, Bradi5g26776, Bradi3g10690, Bradi1g50450, Bradi1g47080, Bradi1g02273, Bradi2g50330,
Bradi2g51410, Bradi1g19640, Bradi2g59850, Bradi3g55009, Bradi1g16660, Bradi2g25255, Bradi4g31227, Bradi4g01630, Bradi3g60460, Bradi4g37917, Bradi5g10080, Bradi1g71781, Bradi1g14542, Bradi2g36534, Bradi3g38730, Bradi3g29230, Bradi3g54280, Bradi4g44556, Bradi2g03760, Bradi4g35570, Bradi1g57377, Bradi4g44110, Bradi3g39310, Bradi4g20240, Bradi3g32810,
Bradi5g25370, Bradi1g19560, Bradi5g09841, Bradi3g21270, Bradi3g39610, Bradi4g06746, Bradi1g06070, Bradi4g02256, Bradi2g61365, Bradi4g09127, Bradi4g26690, Bradi3g11337, Bradi1g52440, Bradi3g34097, Bradi2g57558, Bradi2g03390, Bradi5g20690, Bradi4g07197, Bradi1g11390, Bradi1g38040, Bradi1g30500, Bradi3g48110, Bradi1g00867, Bradi1g32170, Bradi4g26681,
Bradi1g02590, Bradi1g01598, Bradi4g11715, Bradi3g61021, Bradi4g36916, Bradi1g70090, Bradi4g09370, Bradi5g06357, Bradi3g57130, Bradi4g10346, Bradi1g68230, Bradi2g04637, Bradi2g37260, Bradi1g73200, Bradi5g03680, Bradi1g35910, Bradi2g61760, Bradi1g18140, Bradi1g16620, Bradi1g08847, Bradi4g16428, Bradi3g59992, Bradi1g77560, Bradi1g37915, Bradi2g14492,
Bradi2g15640, Bradi1g33817, Bradi4g09997, Bradi1g42870, Bradi1g01100, Bradi5g10411, Bradi5g17440, Bradi2g09160, Bradi2g15855, Bradi3g01770, Bradi5g10706, Bradi4g05781, Bradi2g17886, Bradi3g00387, Bradi4g33137, Bradi1g50060, Bradi5g26332, Bradi5g22611, Bradi5g24775, Bradi5g09390, Bradi4g21200, Bradi3g32340, Bradi4g00800, Bradi3g16775, Bradi1g32960,
Bradi4g14891, Bradi4g15114, Bradi3g58000, Bradi3g37635, Bradi4g25060, Bradi5g10690, Bradi2g37621, Bradi3g27210, Bradi4g00335, Bradi1g26270, Bradi1g14050, Bradi1g04980, Bradi3g55880, Bradi1g06884, Bradi4g25530, Bradi3g10360, Bradi1g03450, Bradi5g26917, Bradi4g27423, Bradi3g47015, Bradi2g50820, Bradi2g62410, Bradi2g34832, Bradi5g13656, Bradi3g04370,
Bradi3g39620, Bradi1g58864, Bradi4g11630, Bradi2g07540, Bradi5g13670, Bradi1g20700, Bradi3g30800, Bradi5g03510, Bradi3g54380, Bradi1g66205, Bradi2g28427, Bradi4g20781, Bradi1g14615, Bradi2g59110, Bradi1g38115, Bradi2g25755, Bradi1g62945, Bradi3g22920, Bradi4g17234, Bradi1g02505, Bradi1g08390, Bradi3g42416, Bradi3g16103, Bradi3g20560, Bradi1g10875,
Bradi1g26310, Bradi3g19210, Bradi2g41430, Bradi4g39630, Bradi3g57857, Bradi5g12516, Bradi2g40880, Bradi4g05220, Bradi2g35703, Bradi4g31490, Bradi2g35918, Bradi1g05162, Bradi3g18517, Bradi1g54270, Bradi2g62790, Bradi4g29008, Bradi1g59100, Bradi2g01050, Bradi4g36470, Bradi2g43359, Bradi4g05523, Bradi3g14781, Bradi1g00491, Bradi4g10332, Bradi2g20480,
Bradi3g18523, Bradi3g07340, Bradi1g09590, Bradi1g00278, Bradi4g36880, Bradi2g21980, Bradi3g59270, Bradi1g42280, Bradi3g21190, Bradi1g29820, Bradi3g53900, Bradi3g31985, Bradi1g29103, Bradi4g33580, Bradi1g36185, Bradi3g16475, Bradi2g61275, Bradi5g10820, Bradi3g46210, Bradi1g50460, Bradi3g36130, Bradi5g00516, Bradi4g16830, Bradi4g15781, Bradi5g21715,
Bradi3g42900, Bradi5g20220, Bradi4g40473, Bradi1g04810, Bradi1g50962, Bradi5g23220, Bradi5g00313, Bradi5g20490, Bradi1g67540, Bradi1g57149, Bradi2g01937, Bradi4g37921, Bradi3g51389, Bradi4g43180, Bradi4g40460, Bradi3g10798, Bradi3g29540, Bradi3g40741, Bradi1g08030, Bradi4g38900, Bradi5g09988, Bradi3g54120, Bradi4g28165, Bradi1g37704, Bradi4g06630,
Bradi3g11500, Bradi1g31307, Bradi1g33171, Bradi1g55693, Bradi1g18185, Bradi4g07280, Bradi1g34807, Bradi1g42513, Bradi3g60500, Bradi3g51030, Bradi3g17216, Bradi1g67030, Bradi4g38410, Bradi3g33990, Bradi2g45200, Bradi4g28097, Bradi4g29547, Bradi3g29930, Bradi1g56730, Bradi4g36330, Bradi2g60620, Bradi3g59530, Bradi3g47270, Bradi4g06810, Bradi2g11670,
Bradi3g11203, Bradi2g08160, Bradi1g43883, Bradi4g31342, Bradi3g21730, Bradi2g49447, Bradi4g44050, Bradi3g19507, Bradi4g10510, Bradi4g09115, Bradi3g34176, Bradi2g27790, Bradi1g03400, Bradi5g25671, Bradi3g03440, Bradi3g35590, Bradi1g65760, Bradi4g09860, Bradi1g30661, Bradi4g43820, Bradi1g60875, Bradi3g28992, Bradi1g08607, Bradi3g37623, Bradi4g06323,
Bradi2g21942, Bradi3g18025, Bradi3g45910, Bradi1g58511, Bradi3g17776, Bradi1g50950, Bradi3g17460, Bradi1g65800, Bradi5g10050, Bradi1g09513, Bradi1g51640, Bradi5g10277, Bradi1g34940, Bradi4g44205, Bradi1g62310, Bradi2g02206, Bradi2g26393, Bradi3g03242, Bradi5g24630, Bradi5g22528, Bradi2g13510, Bradi1g78168, Bradi3g55500, Bradi2g60770, Bradi1g02185,
Bradi5g26380, Bradi3g32490, Bradi5g25407, Bradi1g18760, Bradi5g02833, Bradi5g04590, Bradi4g04567, Bradi4g41377, Bradi2g30460, Bradi1g14425, Bradi1g05371, Bradi5g00590, Bradi4g26590, Bradi4g13218, Bradi1g02530, Bradi3g56380, Bradi1g46590, Bradi1g65325, Bradi1g59883, Bradi1g02570, Bradi1g61036, Bradi1g35905, Bradi1g45660, Bradi5g05210, Bradi1g23395,
Bradi4g45200, Bradi5g19506, Bradi3g05600, Bradi1g32645, Bradi3g28870, Bradi4g04840, Bradi4g22572, Bradi5g08813, Bradi4g21250, Bradi4g14730, Bradi2g58317, Bradi4g16310, Bradi1g21964, Bradi1g00427, Bradi3g58600, Bradi2g49200, Bradi3g14850, Bradi3g60667, Bradi4g30325, Bradi4g16516, Bradi1g44630, Bradi4g40970, Bradi4g28107, Bradi3g60352, Bradi4g15043,
Bradi1g42347, Bradi4g37470, Bradi2g44600, Bradi1g58876, Bradi3g05360, Bradi5g25910, Bradi1g04963, Bradi3g43766, Bradi4g15150, Bradi3g59880, Bradi4g22862, Bradi5g13100, Bradi1g75877, Bradi3g31980, Bradi3g37080, Bradi3g56980, Bradi1g34519, Bradi3g17302, Bradi4g25447, Bradi3g02036, Bradi3g36470, Bradi1g65180, Bradi4g42430, Bradi2g22295, Bradi1g14710,
Bradi3g44230, Bradi4g02776, Bradi2g27908, Bradi1g13223, Bradi1g43876, Bradi3g29293, Bradi1g33850, Bradi4g16820, Bradi4g37263, Bradi2g23637, Bradi1g56885, Bradi4g42040, Bradi1g02730, Bradi1g38155, Bradi5g09540, Bradi4g26546, Bradi4g14625, Bradi3g50610, Bradi3g48754, Bradi4g14910, Bradi2g54560, Bradi4g21210, Bradi3g01370, Bradi1g51710, Bradi1g73510,
Bradi1g70150, Bradi1g04830, Bradi5g23947, Bradi2g08856, Bradi1g75370, Bradi2g31220, Bradi4g35520, Bradi2g00443, Bradi3g51990, Bradi2g31075, Bradi5g11255, Bradi2g45640, Bradi3g18615, Bradi3g33287, Bradi3g49817, Bradi1g06110, Bradi1g45970, Bradi3g57520, Bradi1g29740, Bradi1g53150, Bradi1g05170, Bradi2g57770, Bradi1g32241, Bradi3g14783, Bradi3g48860,
Bradi1g03537, Bradi2g40090, Bradi3g08301, Bradi1g01594, Bradi4g23834, Bradi1g43447, Bradi3g44760, Bradi3g35305, Bradi3g17710, Bradi4g38048, Bradi1g64817, Bradi5g17045, Bradi3g05150, Bradi1g62277, Bradi1g02450, Bradi2g20897, Bradi5g21900, Bradi1g75492, Bradi2g24045, Bradi4g43290, Bradi3g21565, Bradi3g19483, Bradi3g00960, Bradi1g48950, Bradi4g42307,
Bradi3g49427, Bradi2g01530, Bradi4g04725, Bradi2g42500, Bradi3g15510, Bradi3g30360, Bradi1g04015, Bradi5g27596, Bradi2g26845, Bradi2g39120, Bradi2g16981, Bradi3g14040, Bradi2g44460, Bradi5g25800, Bradi1g17745, Bradi3g01723, Bradi3g36920, Bradi5g26830, Bradi4g07957, Bradi4g41470, Bradi2g14160, Bradi3g43250, Bradi1g47585, Bradi4g29766, Bradi2g05202,
Bradi4g23654, Bradi4g21865, Bradi4g34260, Bradi1g33017, Bradi1g30720, Bradi5g18430, Bradi1g31112, Bradi4g06890, Bradi1g16920, Bradi5g13180, Bradi1g15760, Bradi4g11461, Bradi1g29760, Bradi2g20165, Bradi1g49820, Bradi5g01686, Bradi1g03030, Bradi3g10950, Bradi4g22015, Bradi2g26515, Bradi5g01934, Bradi2g00320, Bradi1g48740, Bradi5g02423, Bradi1g64453,
Bradi5g19471, Bradi1g72550, Bradi4g11380, Bradi3g02640, Bradi3g47435, Bradi5g01730, Bradi1g32970, Bradi2g34775, Bradi3g19515, Bradi3g53120, Bradi1g18635, Bradi3g17160, Bradi2g29227, Bradi1g32130, Bradi2g61835, Bradi2g02640, Bradi4g21641, Bradi1g17340, Bradi4g42445, Bradi4g20685, Bradi4g44730, Bradi2g60765, Bradi1g43190, Bradi2g27700, Bradi1g33530,
Bradi2g14540, Bradi5g19440, Bradi4g28133, Bradi4g13224, Bradi3g16360, Bradi3g10680, Bradi4g33230, Bradi4g09976, Bradi4g01693, Bradi1g58690, Bradi4g43750, Bradi4g39210, Bradi2g44700, Bradi3g45940, Bradi3g21013, Bradi1g37560, Bradi4g21862, Bradi4g10105, Bradi3g09734, Bradi2g28091, Bradi3g05060, Bradi1g68472, Bradi5g26680, Bradi5g03156, Bradi2g16460,
Bradi3g54807, Bradi1g21440, Bradi4g10447, Bradi1g30140, Bradi3g31390, Bradi3g50100, Bradi2g46204, Bradi4g42655, Bradi1g31150, Bradi3g56972, Bradi2g62418, Bradi5g07170, Bradi5g06127, Bradi5g03860, Bradi3g38385, Bradi1g06090, Bradi4g13562, Bradi4g44200, Bradi5g01720, Bradi3g57917, Bradi4g43620, Bradi2g13540, Bradi1g57450, Bradi1g62547, Bradi4g09351,
Bradi4g14150, Bradi3g03587, Bradi1g76630, Bradi2g35490, Bradi3g21541, Bradi4g16690, Bradi3g53770, Bradi4g21436, Bradi3g50406, Bradi1g74962, Bradi3g48157, Bradi5g26485, Bradi2g13145, Bradi1g67083, Bradi2g13280, Bradi3g05990, Bradi2g21396, Bradi2g23136, Bradi1g05397, Bradi3g20460, Bradi3g41140, Bradi2g23004, Bradi3g19042, Bradi1g49253, Bradi2g35090,
Bradi1g07570, Bradi3g31620, Bradi3g40571, Bradi4g16446, Bradi2g31907, Bradi4g05810
